One subsystem of EMBL GEMs Vibrio tasmaniensis LGP32, a genome-scale metabolic model of Vibrio tasmaniensis LGP32: 5 reactions and 2 genes.
The model file names no subsystems; reactions are grouped by the subsystem or pathway that their identifiers have in BiGG, VMH, KEGG or MetaCyc, so a group may be only a fragment of its pathway.

reaction | equation | compartment | EC | gene rule | PMID
Dehydroshikimate dehydratase | 3-Dehydroshikimate → H2O + 3,4-Dihydroxybenzoate | cytosol | 4.2.1.118 | - | -
Protocatechuate 3 4 dioxygenase | O2 + 3,4-Dihydroxybenzoate → 2 H+ + Cis,cis-Butadiene-1,2,4-tricarboxylate | cytosol | 1.13.11.3 | - | -
MUCCY kt | H+ + Cis,cis-Butadiene-1,2,4-tricarboxylate → 4-Carboxymuconolactone | cytosol | 5.5.1.2 | - | -
3-oxoadipate enol-lactone hydrolase | H2O + 5-Oxo-4,5-dihydrofuran-2-acetate → H+ + 3-Oxoadipate | cytosol | 3.1.1.24 | OCV30_RS05745 [WP_009846349_1] or WP_012603182.1 | -
3-oxoadipate CoA-transferase | Succinyl-CoA + 3-Oxoadipate → 3-Oxoadipyl-CoA + Succinate | cytosol | 2.8.3.6 | - | -

Subsystem: Aromatic Compounds Degradation, B Ketoadipate pathway